Organism: Musa acuminata
Source: MapMan bin assignment (PLAZA 5.0)

Photosystem II (121):
Ma06_g15310, Ma06_g30010, Ma07_g24600, Ma07_g29060, Ma07_g08010, Ma02_g13540, Ma11_g07680, Ma11_g09780, Ma04_g22480, Ma04_g06710, Ma04_g21490, Ma04_g36490, Ma05_g22950, Ma02_g11170, Ma07_g16090, Ma06_g37200, Ma03_g08990, Ma09_g02760, Ma11_g19540, Ma10_g08400, Ma06_g08450, Ma04_g10980, Ma08_g18690, Ma04_g16630, Ma08_g00200,
Ma05_g11900, Ma09_g31020, Ma09_g24250, Ma08_g29660, Ma03_g07810, Ma05_g02760, Ma09_g24500, Ma01_g07520, Ma03_g02620, Ma03_g30930, Ma07_g19500, Ma09_g21570, Ma04_g07920, Ma06_g34980, Ma02_g04220, Ma03_g02750, Ma11_g02850, Ma01_g03520, Ma09_g25190, Ma01_g04050, Ma11_g19180, Ma04_g27610, Ma10_g29940, Ma05_g28830, Ma04_g14940,
Ma04_g05080, Ma09_g26690, Ma08_g03860, Ma11_g06290, Ma05_g19810, Ma06_g05760, Ma10_g30410, Ma03_g21080, Ma11_g19710, Ma10_g15370, Ma03_g18530, Ma03_g06840, Ma05_g07780, Ma09_g06640, Ma03_g20220, Ma11_g07120, Ma03_g33340, Ma05_g16180, Ma06_g28490, Ma03_g17830, Ma07_g04680, Ma07_g18230, Ma05_g32060, Ma04_g32910, Ma07_g15320,
Ma07_g20080, Ma07_g20270, Ma06_g07910, Ma08_g20440, Ma04_g34120, Ma11_g08950, Ma08_g29270, Ma07_g12690, Ma04_g00790, Ma08_g12110, Ma05_g23150, Ma08_g23990, Ma04_g11080, Ma05_g08930, Ma01_g04250, Ma02_g14090, Ma10_g26600, Ma05_g20700, Ma08_g03640, Ma03_g02630, Ma05_g09450, Ma03_g15650, Ma09_g08980, Ma06_g22010, Ma07_g21230,
Ma07_g23480, Ma09_g28110, Ma10_g01450, Ma04_g13870, Ma03_g30840, Ma01_g10240, Ma04_g39550, Ma04_g06900, Ma05_g20160, Ma01_g23050, Ma03_g03010, Ma04_g05540, Ma09_g11780, Ma08_g03650, Ma11_g09820, Ma07_g20600, Ma07_g07600, Ma11_g14600, Ma10_g07420, Ma11_g14760, Ma04_g30440

Cytochrome b6/f complex (19):
Ma02_g18910, Ma02_g18950, Ma04_g10970, Ma04_g16910, Ma05_g22520, Ma06_g06240, Ma07_g22850, Ma08_g09630, Ma08_g24690, Ma08_g28690, Ma09_g09320, Ma09_g19210, Ma09_g25040, Ma09_g27110, Ma10_g09550, Ma10_g12360, Ma10_g29820, Ma11_g10800, Ma11_g15070

Cytb6/f to PS-I electron carriers (3):
Ma01_g08390, Ma02_g05030, Ma09_g24580

Photosystem I (36):
Ma03_g03930, Ma04_g39720, Ma06_g33620, Ma09_g02990, Ma04_g35780, Ma08_g04290, Ma03_g12490, Ma01_g07340, Ma07_g12880, Ma02_g11040, Ma09_g26760, Ma02_g16740, Ma08_g22600, Ma09_g09900, Ma09_g19250, Ma04_g17650, Ma09_g01450, Ma06_g27570, Ma04_g31580, Ma00_g01500, Ma03_g03950, Ma09_g17600, Ma10_g31400, Ma05_g14680, Ma06_g32950,
Ma08_g28820, Ma05_g03940, Ma06_g33230, Ma06_g22340, Ma06_g08680, Ma09_g27950, Ma04_g30600, Ma09_g09670, Ma04_g23180, Ma02_g08270, Ma06_g22130

Linear electron flow (17):
Ma08_g13800 Ma09_g30430 Ma08_g32770 Ma01_g23400 Ma11_g13010 Ma08_g04750 Ma10_g14600 Ma04_g22620 Ma06_g30390 Ma05_g01120 Ma11_g00370 Ma11_g01370 Ma04_g27890 Ma05_g00840 Ma02_g07740 Ma11_g17380 Ma05_g20780

Cyclic electron flow (5):
Ma02_g14080, Ma04_g20710, Ma04_g35330, Ma06_g38570, Ma10_g08960

Chlororespiration (37):
Ma01_g00730, Ma01_g09730, Ma02_g09700, Ma02_g23020, Ma03_g18380, Ma03_g26530, Ma03_g26760, Ma03_g28660, Ma04_g11370, Ma04_g14770, Ma04_g22670, Ma05_g00740, Ma05_g25640, Ma05_g26680, Ma06_g18070, Ma06_g30910, Ma06_g36850, Ma06_g37110, Ma07_g03620, Ma07_g07340, Ma07_g16840, Ma07_g19710, Ma08_g00100, Ma08_g02940, Ma08_g11430,
Ma08_g21740, Ma08_g31110, Ma09_g17850, Ma09_g18940, Ma09_g21940, Ma09_g23670, Ma09_g25310, Ma10_g20900, Ma11_g04480, Ma11_g06010, Ma11_g18350, Ma11_g20430

ATP synthase complex (13):
Ma01_g09580 Ma04_g31640 Ma04_g34560 Ma04_g34570 Ma04_g34620 Ma07_g05840 Ma07_g17950 Ma08_g23260 Ma08_g27930 Ma09_g12650 Ma09_g12730 Ma09_g12760 Ma10_g24330

MapMan bin: Photosynthesis > photophosphorylation
Identifier: 1.1
Parent bin: Photosynthesis
Child terms with annotated genes: Photosynthesis > photophosphorylation > photosystem II (121); Photosynthesis > photophosphorylation > cytochrome b6/f complex (19); Photosynthesis > photophosphorylation > Cytb6/f to PS-I electron carriers (3); Photosynthesis > photophosphorylation > photosystem I (36); Photosynthesis > photophosphorylation > linear electron flow (17); Photosynthesis > photophosphorylation > cyclic electron flow (5); Photosynthesis > photophosphorylation > chlororespiration (37); Photosynthesis > photophosphorylation > ATP synthase complex (13)
